Glutathione metabolism - Clostridium sp. AWRP
KEGG pathway clos00480
Organism: Clostridium sp. AWRP (Prokaryotes > Bacteria > Clostridia > Clostridium)
Projected from a reference pathway through KEGG orthologs, so not all of it need apply to this organism.
Class: Metabolism > Metabolism of other amino acids

Reactions
  5-Oxoproline => L-Glutamate. ATP + 5-Oxoproline + 2 H2O <=> ADP + Orthophosphate + L-Glutamate (R00251, EC 3.5.2.9). Catalysed by 5-oxoprolinase (ATP-hydrolysing) subunit A: pxpA (DMR38_10485).
  Glutathione => Cys-Gly + L-Glutamate. Glutathione + H2O <=> Cys-Gly + L-Glutamate (R00494, EC 3.4.19.13). Catalysed by gamma-glutamyltranspeptidase / glutathione hydrolase: ggt (DMR38_09745).
  Glutathione + L-Amino acid => (5-L-Glutamyl)-L-amino acid + Cys-Gly. Glutathione + L-Amino acid <=> Cys-Gly + (5-L-Glutamyl)-L-amino acid (R01262, EC 2.3.2.2). Catalysed by gamma-glutamyltranspeptidase / glutathione hydrolase: ggt.
  R-S-Glutathione => R-S-Cysteinylglycine + L-Glutamate. R-S-Glutathione + H2O <=> R-S-Cysteinylglycine + L-Glutamate (R03916, EC 2.3.2.2). Catalysed by gamma-glutamyltranspeptidase / glutathione hydrolase: ggt.
  NADP+ => NADPH. 6-Phospho-D-gluconate + NADP+ <=> D-Ribulose 5-phosphate + CO2 + NADPH + H+ (R01528, EC 1.1.1.44). Catalysed by 6-phosphogluconate dehydrogenase: gnd (DMR38_05830).
  Putrescine => Spermidine. S-Adenosylmethioninamine + Putrescine <=> 5'-Methylthioadenosine + Spermidine (R01920, EC 2.5.1.16). Catalysed by spermidine synthase: speE (DMR38_14335).
  Cadaverine => Aminopropylcadaverine. S-Adenosylmethioninamine + Cadaverine <=> 5'-Methylthioadenosine + Aminopropylcadaverine (R08359, EC 2.5.1.16). Catalysed by spermidine synthase: speE.
